N(7)-methylguanine-tRNA biosynthesis in Naegleria gruberi

Class: tRNA modification. Proteins placed by automatic annotation (unreviewed entries).

Other members. Genes: NAEGRDRAFT_78701 (D2V5U8)
